Nucleotide interconversion in Escherichia coli FDAARGOS 170
Subsystem of AGORA2 Escherichia coli FDAARGOS 170, a genome-scale metabolic model of Escherichia coli FDAARGOS 170, version 2.01. It holds 69 reactions and 48 genes.

1. 2,3-Cyclic UMP 3-nucleotidohydrolase (23PDE2), EC 3.1.4.16
   2,3-cyclic UMP(1-) + H2O => 3-UMP(2-) + H+  (cytosol)
   Genes: Escherichia_coli_FDAARGOS_170__.RAST.CDS.4880

2. 2,3-Cyclic CMP 3-nucleotidohydrolase (23PDE4), EC 3.1.4.16
   2,3-Cyclic CMP + H2O => 3-cmp + H+  (cytosol)
   Genes: Escherichia_coli_FDAARGOS_170__.RAST.CDS.4880

3. 2,3-Cyclic AMP 3-nucleotidohydrolase (23PDE7), EC 3.1.4.16
   2,3-Cyclic AMP + H2O => 3-AMP(2-) + H+  (cytosol)
   Genes: Escherichia_coli_FDAARGOS_170__.RAST.CDS.4880

4. 2,3-Cyclic GMP 3-nucleotidohydrolase (23PDE9), EC 3.1.4.16
   2,3-Cyclic GMP + H2O => 3-GMP + H+  (cytosol)
   Genes: Escherichia_coli_FDAARGOS_170__.RAST.CDS.4880

5. Adenylate Kinase (ADK1), EC 2.7.4.3
   AMP + ATP <=> 2 ADP  (cytosol)
   Genes: Escherichia_coli_FDAARGOS_170__.RAST.CDS.4090

6. adenylate kinase (Inorganic triphosphate) (ADK2), EC 2.7.4.3
   AMP + triphosphate(5-) <=> ADP + Diphosphate  (cytosol)
   Genes: Escherichia_coli_FDAARGOS_170__.RAST.CDS.4090

7. Adenylate Cyclase (ADNCYC), EC 4.6.1.1
   ATP => 3,5-cyclic AMP(1-) + Diphosphate  (cytosol)
   Genes: (Escherichia_coli_FDAARGOS_170__.RAST.CDS.351 or Escherichia_coli_FDAARGOS_170__.RAST.CDS.1150) or (Escherichia_coli_FDAARGOS_170__.RAST.CDS.351 or Escherichia_coli_FDAARGOS_170__.RAST.CDS.1150)

8. ADPribose Diphosphatase (ADPRDP), EC 3.6.1.13
   ADPribose + H2O => AMP + 2 H+ + alpha-D-Ribose 5-phosphate  (cytosol)
   Genes: Escherichia_coli_FDAARGOS_170__.RAST.CDS.1171

9. AMP nucleosidase (AMPN), EC 3.2.2.4
   AMP + H2O => Adenine + alpha-D-Ribose 5-phosphate  (cytosol)
   Genes: Escherichia_coli_FDAARGOS_170__.RAST.CDS.2351

10. adenine deaminase (ADD), EC 3.5.4.2
   Adenine + H2O + H+ => Hypoxanthine + Ammonium  (cytosol)
   Genes: Escherichia_coli_FDAARGOS_170__.RAST.CDS.490

11. hypoxanthine dehydrogenase (HXAND), EC 1.17.1.4
   H2O + Hypoxanthine + NAD+ => H+ + NADH + Xanthine  (cytosol)
   Genes: Escherichia_coli_FDAARGOS_170__.RAST.CDS.1471 or Escherichia_coli_FDAARGOS_170__.RAST.CDS.1470 or Escherichia_coli_FDAARGOS_170__.RAST.CDS.1469

12. Purine-Nucleoside Phosphorylase (Xanthosine) (PUNP7), EC 2.4.2.-, 2.4.2.1
   phosphate + xanthosine <=> alpha-D-Ribose 1-phosphate + Xanthine  (cytosol)
   Genes: Escherichia_coli_FDAARGOS_170__.RAST.CDS.4642 or Escherichia_coli_FDAARGOS_170__.RAST.CDS.1882

13. Purine-Nucleoside Phosphorylase (Adenosine) (PUNP1), EC 2.4.2.1
   Adenosine + phosphate <=> Adenine + alpha-D-Ribose 1-phosphate  (cytosol)
   Genes: Escherichia_coli_FDAARGOS_170__.RAST.CDS.4642 or Escherichia_coli_FDAARGOS_170__.RAST.CDS.1882

14. Ap4A hydrolase (AP4AH), EC 3.6.1.41
   P(1),P(4)-bis(5-adenosyl) tetraphosphate(4-) + H2O => 2 ADP + 2 H+  (cytosol)
   Genes: Escherichia_coli_FDAARGOS_170__.RAST.CDS.4568

15. 3, 5-Bisphosphate Nucleotidase (BPNT), EC 3.1.3.7, 3.1.3.97
   H2O + adenosine 3,5-bismonophosphate(4-) => AMP + phosphate  (cytosol)
   Genes: Escherichia_coli_FDAARGOS_170__.RAST.CDS.4879

16. ATPcytidine 5-Phosphotransferase (CYTDK1), EC 2.7.1.213, 2.7.1.48
   ATP + Cytidine => ADP + CMP + H+  (cytosol)
   Genes: Escherichia_coli_FDAARGOS_170__.RAST.CDS.2213

17. cytidine kinase (GTP) (CYTDK2), EC 2.7.1.213, 2.7.1.48
   Cytidine + GTP => CMP + GDP + H+  (cytosol)
   Genes: Escherichia_coli_FDAARGOS_170__.RAST.CDS.2213

18. Cytidylate Kinase (CMP) (CYTK1), EC 2.7.4.14, 2.7.4.25
   ATP + CMP <=> ADP + CDP  (cytosol)
   Genes: Escherichia_coli_FDAARGOS_170__.RAST.CDS.3708

19. Nucleoside-Diphosphate Kinase (ATP:CDP) (NDPK3), EC 2.7.4.6
   ATP + CDP <=> ADP + CTP  (cytosol)
   Genes: Escherichia_coli_FDAARGOS_170__.RAST.CDS.1785

20. dCTP deaminase (DCTPD2), EC 3.5.4.13
   CTP + H2O + H+ => Ammonium + UTP  (cytosol)
   Genes: Escherichia_coli_FDAARGOS_170__.RAST.CDS.2214

21. CTP Synthase (NH3) (CTPS1), EC 6.3.4.2
   ATP + Ammonium + UTP => ADP + CTP + 2 H+ + phosphate  (cytosol)
   Genes: Escherichia_coli_FDAARGOS_170__.RAST.CDS.1564

22. ribonucleoside-triphosphate reductase (CTP) (RNTR3), EC 1.17.4.2
   CTP + Reduced thioredoxin => dCTP + H2O + Oxidized thioredoxin  (cytosol)
   Genes: Escherichia_coli_FDAARGOS_170__.RAST.CDS.4859

23. dCTP deaminase (DCTPD), EC 3.5.4.13
   dCTP + H2O + H+ => dUTP + Ammonium  (cytosol)
   Genes: Escherichia_coli_FDAARGOS_170__.RAST.CDS.2214

24. Nucleoside-Diphosphate Kinase (ATP:dUDP) (NDPK6), EC 2.7.4.6
   ATP + dUDP <=> ADP + dUTP  (cytosol)
   Genes: Escherichia_coli_FDAARGOS_170__.RAST.CDS.1785

25. Nucleoside-Diphosphate Kinase (ATP:dCDP) (NDPK7), EC 2.7.4.6
   ATP + dCDP <=> ADP + dCTP  (cytosol)
   Genes: Escherichia_coli_FDAARGOS_170__.RAST.CDS.1785

26. UTPcytidine 5-phosphotransferase (CYTDK4), EC 2.7.1.48
   Cytidine + UTP => CMP + H+ + UDP  (cytosol)
   Genes: Escherichia_coli_FDAARGOS_170__.RAST.CDS.2213

27. Nucleoside-Diphosphate Kinase (ATP:UDP) (NDPK2), EC 2.7.4.6
   ATP + UDP <=> ADP + UTP  (cytosol)
   Genes: Escherichia_coli_FDAARGOS_170__.RAST.CDS.1785

28. ribonucleoside-triphosphate reductase (UTP) (RNTR4), EC 1.17.4.2
   Reduced thioredoxin + UTP => dUTP + H2O + Oxidized thioredoxin  (cytosol)
   Genes: Escherichia_coli_FDAARGOS_170__.RAST.CDS.4859

29. Ribonucleoside-Diphosphate Reductase (CDP) (RNDR3), EC 1.17.4.1
   CDP + Reduced thioredoxin => dCDP + H2O + Oxidized thioredoxin  (cytosol)
   Genes: Escherichia_coli_FDAARGOS_170__.RAST.CDS.2039 or (Escherichia_coli_FDAARGOS_170__.RAST.CDS.1672 and Escherichia_coli_FDAARGOS_170__.RAST.CDS.1671 and Escherichia_coli_FDAARGOS_170__.RAST.CDS.1670) or Escherichia_coli_FDAARGOS_170__.RAST.CDS.2040

30. Cytidylate Kinase (dCMP) (CYTK2), EC 2.7.4.13, 2.7.4.14, 2.7.4.25
   ATP + dCMP <=> ADP + dCDP  (cytosol)
   Genes: Escherichia_coli_FDAARGOS_170__.RAST.CDS.3708

31. Deoxyguanylate Kinase (dGMP:ATP) (DGK1), EC 2.7.4.12, 2.7.4.13, 2.7.4.8
   ATP + dGMP <=> ADP + dGDP  (cytosol)
   Genes: Escherichia_coli_FDAARGOS_170__.RAST.CDS.5077 or Escherichia_coli_FDAARGOS_170__.RAST.CDS.539

32. Nucleoside-Diphosphate Kinase (ATP:dGDP) (NDPK5), EC 2.7.4.6
   ATP + dGDP <=> ADP + dGTP  (cytosol)
   Genes: Escherichia_coli_FDAARGOS_170__.RAST.CDS.1785

33. Deoxyuridine Kinase (ATP:Deoxyuridine) (DURIK1), EC 2.7.1.145, 2.7.1.21
   ATP + Deoxyuridine => ADP + dUMP + H+  (cytosol)
   Genes: Escherichia_coli_FDAARGOS_170__.RAST.CDS.3175

34. Thymidylate Synthase (TMDS), EC 2.1.1.45
   dUMP + 5,10-Methylenetetrahydrofolate => 7,8-Dihydrofolate + dTMP  (cytosol)
   Genes: Escherichia_coli_FDAARGOS_170__.RAST.CDS.1492

35. DTMP Kinase (DTMPK), EC 2.7.4.12, 2.7.4.13, 2.7.4.9
   ATP + dTMP => ADP + dTDP  (cytosol)
   Genes: Escherichia_coli_FDAARGOS_170__.RAST.CDS.3405

36. Nucleoside-Diphosphate Kinase (ATP:dTDP) (NDPK4), EC 2.7.4.6
   ATP + dTDP <=> ADP + dTTP  (cytosol)
   Genes: Escherichia_coli_FDAARGOS_170__.RAST.CDS.1785

37. Deoxyuridine Phosphorylase (DURIPP), EC 2.4.2.1, 2.4.2.2, 2.4.2.3, 2.4.2.4
   Deoxyuridine + phosphate <=> 2-Deoxy-D-ribose 1-phosphate + uracil  (cytosol)
   Genes: Escherichia_coli_FDAARGOS_170__.RAST.CDS.4642

38. guanosine-5-triphosphate,3-diphosphate diphosphatase (GTPDPDP), EC 3.6.1.40
   Guanosine 3-diphosphate 5-triphosphate + H2O => H+ + phosphate + Guanosine 3,5-bis(diphosphate)  (cytosol)
   Genes: Escherichia_coli_FDAARGOS_170__.RAST.CDS.376

39. guanosine-3,5-bis(diphosphate) 3-diphosphatase (PPGPPDP), EC 3.1.7.2
   H2O + Guanosine 3,5-bis(diphosphate) => GDP + Diphosphate  (cytosol)
   Genes: Escherichia_coli_FDAARGOS_170__.RAST.CDS.537 or Escherichia_coli_FDAARGOS_170__.RAST.CDS.1562

40. Inosine hydrolase (INSH), EC 3.2.2.8
   H2O + Inosine => Hypoxanthine + D-ribose  (cytosol)
   Genes: Escherichia_coli_FDAARGOS_170__.RAST.CDS.2117 or Escherichia_coli_FDAARGOS_170__.RAST.CDS.4593 or Escherichia_coli_FDAARGOS_170__.RAST.CDS.4592

41. Nucleoside-Diphosphate Kinase (ATP:GDP) (NDPK1), EC 2.7.4.6
   ATP + GDP <=> ADP + GTP  (cytosol)
   Genes: Escherichia_coli_FDAARGOS_170__.RAST.CDS.1785

42. 5-Nucleotidase (dAMP) (NTD6), EC 3.1.3.5, 3.1.3.89
   dAMP(2-) + H2O => 2-deoxyadenosine + phosphate  (cytosol)
   Genes: Escherichia_coli_FDAARGOS_170__.RAST.CDS.187 or Escherichia_coli_FDAARGOS_170__.RAST.CDS.4084 or Escherichia_coli_FDAARGOS_170__.RAST.CDS.189 or Escherichia_coli_FDAARGOS_170__.RAST.CDS.190

43. Deoxyadenosine Deaminase (DADA), EC 3.5.4.4
   2-deoxyadenosine + H2O + H+ => Deoxyinosine + Ammonium  (cytosol)
   Genes: Escherichia_coli_FDAARGOS_170__.RAST.CDS.2818

44. 5-Nucleotidase (AMP) (NTD7), EC 3.1.3.5
   AMP + H2O => Adenosine + phosphate  (cytosol)
   Genes: Escherichia_coli_FDAARGOS_170__.RAST.CDS.187 or Escherichia_coli_FDAARGOS_170__.RAST.CDS.4084 or Escherichia_coli_FDAARGOS_170__.RAST.CDS.189 or Escherichia_coli_FDAARGOS_170__.RAST.CDS.190

45. 5-Nucleotidase (dGMP) (NTD8), EC 3.1.3.5, 3.1.3.89
   dGMP + H2O => Deoxyguanosine + phosphate  (cytosol)
   Genes: Escherichia_coli_FDAARGOS_170__.RAST.CDS.190 or Escherichia_coli_FDAARGOS_170__.RAST.CDS.189 or Escherichia_coli_FDAARGOS_170__.RAST.CDS.187 or Escherichia_coli_FDAARGOS_170__.RAST.CDS.4084

46. Ribonucleoside-Diphosphate Reductase (ADP) (RNDR1), EC 1.17.4.1
   ADP + Reduced thioredoxin => dADP + H2O + Oxidized thioredoxin  (cytosol)
   Genes: Escherichia_coli_FDAARGOS_170__.RAST.CDS.2039 or (Escherichia_coli_FDAARGOS_170__.RAST.CDS.1672 and Escherichia_coli_FDAARGOS_170__.RAST.CDS.1671 and Escherichia_coli_FDAARGOS_170__.RAST.CDS.1670) or Escherichia_coli_FDAARGOS_170__.RAST.CDS.2040

47. guanylate kinase (GMPdATP) (GK2), EC 2.7.4.8
   dATP + GMP <=> dADP + GDP  (cytosol)
   Genes: Escherichia_coli_FDAARGOS_170__.RAST.CDS.5077 or Escherichia_coli_FDAARGOS_170__.RAST.CDS.539

48. Nucleoside-Diphosphate Kinase (ATP:dADP) (NDPK8), EC 2.7.4.6
   ATP + dADP <=> ADP + dATP  (cytosol)
   Genes: Escherichia_coli_FDAARGOS_170__.RAST.CDS.1785

49. ATP:AMP Phosphotransferase Ec:2.7.4.11 (r0345)
   ATP + dAMP(2-) <=> ADP + dADP  (cytosol)
   Genes: Escherichia_coli_FDAARGOS_170__.RAST.CDS.4090

50. Ribonucleoside-Diphosphate Reductase (GDP) (RNDR2), EC 1.17.4.1
   GDP + Reduced thioredoxin => dGDP + H2O + Oxidized thioredoxin  (cytosol)
   Genes: Escherichia_coli_FDAARGOS_170__.RAST.CDS.2039 or (Escherichia_coli_FDAARGOS_170__.RAST.CDS.1672 and Escherichia_coli_FDAARGOS_170__.RAST.CDS.1670 and Escherichia_coli_FDAARGOS_170__.RAST.CDS.1671) or Escherichia_coli_FDAARGOS_170__.RAST.CDS.2040

51. Ribonucleoside-Diphosphate Reductase (UDP) (RNDR4), EC 1.17.4.1
   Reduced thioredoxin + UDP => dUDP + H2O + Oxidized thioredoxin  (cytosol)
   Genes: Escherichia_coli_FDAARGOS_170__.RAST.CDS.2039 or (Escherichia_coli_FDAARGOS_170__.RAST.CDS.1672 and Escherichia_coli_FDAARGOS_170__.RAST.CDS.1670 and Escherichia_coli_FDAARGOS_170__.RAST.CDS.1671) or Escherichia_coli_FDAARGOS_170__.RAST.CDS.2040

52. ribonucleoside-triphosphate reductase (ATP) (RNTR1), EC 1.17.4.2
   ATP + Reduced thioredoxin => dATP + H2O + Oxidized thioredoxin  (cytosol)
   Genes: Escherichia_coli_FDAARGOS_170__.RAST.CDS.4859

53. ribonucleoside-triphosphate reductase (GTP) (RNTR2), EC 1.17.4.2
   GTP + Reduced thioredoxin => dGTP + H2O + Oxidized thioredoxin  (cytosol)
   Genes: Escherichia_coli_FDAARGOS_170__.RAST.CDS.4859

54. Sulfate Adenylyltransferase (SADT), EC 2.7.7.4
   ATP + H+ + sulfate => 5-adenylyl sulfate(2-) + Diphosphate  (cytosol)
   Genes: Escherichia_coli_FDAARGOS_170__.RAST.CDS.1588 or Escherichia_coli_FDAARGOS_170__.RAST.CDS.1589

55. Adenylyl-Sulfate Kinase (ADSK), EC 2.7.1.25
   5-adenylyl sulfate(2-) + ATP => ADP + H+ + Phosphoadenosine phosphosulfate  (cytosol)
   Genes: Escherichia_coli_FDAARGOS_170__.RAST.CDS.1590

56. Thymidine Kinase (ATP:Thymidine) (TMDK1), EC 2.7.1.145, 2.7.1.21
   ATP + Thymidine => ADP + dTMP + H+  (cytosol)
   Genes: Escherichia_coli_FDAARGOS_170__.RAST.CDS.3175

57. UMP Kinase (UMPK), EC 2.7.4.14, 2.7.4.22, 2.7.4.4
   ATP + UMP <=> ADP + UDP  (cytosol)

58. Adenylosuccinate Synthase (ADSS), EC 6.3.4.4
   L-aspartate + GTP + IMP => N6-(1,2-Dicarboxyethyl)-AMP + GDP + 2 H+ + phosphate  (cytosol)
   Genes: Escherichia_coli_FDAARGOS_170__.RAST.CDS.4925

59. ITPcytidine 5-phosphotransferase (CYTDK3), EC 2.7.4.14
   Cytidine + ITP(3-) => CMP + H+ + IDP(3-)  (cytosol)
   Genes: Escherichia_coli_FDAARGOS_170__.RAST.CDS.3708

60. Nucleoside-Diphosphate Kinase (ATP:IDP) (NDPK9), EC 2.7.4.6
   ATP + IDP(3-) <=> ADP + ITP(3-)  (cytosol)
   Genes: Escherichia_coli_FDAARGOS_170__.RAST.CDS.1785

61. Guanylate Kinase (GMP:ATP) (GK1), EC 2.7.4.8
   ATP + GMP <=> ADP + GDP  (cytosol)
   Genes: Escherichia_coli_FDAARGOS_170__.RAST.CDS.5077 or Escherichia_coli_FDAARGOS_170__.RAST.CDS.539

62. GMP Reductase (GMPR), EC 1.7.1.7
   GMP + 2 H+ + NADPH => IMP + NADP+ + Ammonium  (cytosol)
   Genes: Escherichia_coli_FDAARGOS_170__.RAST.CDS.4510

63. IMP Dehydrogenase (IMPD), EC 1.1.1.205
   H2O + IMP + NAD+ => H+ + NADH + Xanthosine 5-phosphate  (cytosol)
   Genes: Escherichia_coli_FDAARGOS_170__.RAST.CDS.1798

64. GMP Synthase (GMPS2), EC 6.3.5.2
   ATP + L-glutamine + H2O + Xanthosine 5-phosphate => AMP + L-glutamate + GMP + 2 H+ + Diphosphate  (cytosol)

65. 5-Nucleotidase (GMP) (NTD9), EC 3.1.3.5
   GMP + H2O => Guanosine + phosphate  (cytosol)
   Genes: Escherichia_coli_FDAARGOS_170__.RAST.CDS.189 or Escherichia_coli_FDAARGOS_170__.RAST.CDS.190 or Escherichia_coli_FDAARGOS_170__.RAST.CDS.4084 or Escherichia_coli_FDAARGOS_170__.RAST.CDS.187

66. Guanosine ribohydrolase (GNNUC), EC 3.2.2.1
   Guanosine + H2O => Guanine + D-ribose  (cytosol)
   Genes: Escherichia_coli_FDAARGOS_170__.RAST.CDS.4593 or Escherichia_coli_FDAARGOS_170__.RAST.CDS.2117 or Escherichia_coli_FDAARGOS_170__.RAST.CDS.4592

67. guanosine kinase (GSNK), EC 2.7.1.73
   ATP + Guanosine => ADP + GMP + H+  (cytosol)
   Genes: Escherichia_coli_FDAARGOS_170__.RAST.CDS.4087

68. 5-Nucleotidase (XMP) (NTD10), EC 3.1.3.5
   H2O + Xanthosine 5-phosphate => phosphate + xanthosine  (cytosol)
   Genes: Escherichia_coli_FDAARGOS_170__.RAST.CDS.189 or Escherichia_coli_FDAARGOS_170__.RAST.CDS.190 or Escherichia_coli_FDAARGOS_170__.RAST.CDS.4084 or Escherichia_coli_FDAARGOS_170__.RAST.CDS.187

69. Xanthosine hydrolase (XTSNH), EC 3.2.2.8
   H2O + xanthosine => D-ribose + Xanthine  (cytosol)
   Genes: Escherichia_coli_FDAARGOS_170__.RAST.CDS.4593 or Escherichia_coli_FDAARGOS_170__.RAST.CDS.2117 or Escherichia_coli_FDAARGOS_170__.RAST.CDS.4592